Organism: Mus musculus (translated from human by orthology)
Evidence: text mining, prediction, high-throughput screens or automatic expansion of pathway diagrams; not curated as such by hand

Text-mined or predicted regulation:
1. Transcription factors without a cited paper, each regulates transcription of [this gene product]: Arid2, Arid3a, Bhlhe40, Cbx2, Gata6, Klf3, Kmt2a, Max, Mycn, Nr2f6, Pgr, Sox13, Tbp, Tcf4, Tcf7l2, Tgif2, Usf1, Usf2 [ReMap, DoRothEA confidence D]; Cebpa [ARACNe-GTEx, PAZAR, DoRothEA confidence D]; Ctcf, E2f4, Foxa1, Gata2, Gata3, Hnf4a, Stat1, Znf263 [PAZAR, DoRothEA confidence D]; Egr1 [HOCOMOCO, PAZAR, DoRothEA confidence C]; Foxp1 [JASPAR, PAZAR, DoRothEA confidence C]; Mitf, Tfap2c [PAZAR, ReMap, DoRothEA confidence B]; Mnt, Six2 [JASPAR, ReMap, DoRothEA confidence C]; Twist1 [HOCOMOCO, ReMap, DoRothEA confidence C]

Target: Cables1
Identifier: Q3U148